EMBL GEMs Pseudonocardia acaciae DSM 45401: Transport, Inner Membrane (part 1 of 2)
Organism: Pseudonocardia acaciae DSM 45401
166 reactions and 145 genes.
The model file names no subsystems; reactions are grouped by the subsystem or pathway that their identifiers have in BiGG, VMH, KEGG or MetaCyc, so a group may be only a fragment of its pathway.

- 1,2-Diacyl-sn-glycerol (ditetradec-7-enoyl, n-C14:1) [periplasm] → 1,2-Diacyl-sn-glycerol (ditetradec-7-enoyl, n-C14:1) [cytosol]. 1,2 diacylglycerol transport via flipping (periplasm to cytoplasm, n-C14:1), no gene assigned.
- 1,2-Diacyl-sn-glycerol (dihexadecanoyl, n-C16:0) [periplasm] → 1,2-Diacyl-sn-glycerol (dihexadecanoyl, n-C16:0) [cytosol]. 1,2 diacylglycerol transport via flipping (periplasm to cytoplasm, n-C16:0), no gene assigned.
- 1,2-Diacyl-sn-glycerol (dihexadec-9-enoyl, n-C16:1) [periplasm] → 1,2-Diacyl-sn-glycerol (dihexadec-9-enoyl, n-C16:1) [cytosol]. 1,2 diacylglycerol transport via flipping (periplasm to cytoplasm, n-C16:1), no gene assigned.
- 1,2-Diacyl-sn-glycerol (dioctadecanoyl, n-C18:0) [periplasm] → 1,2-Diacyl-sn-glycerol (dioctadecanoyl, n-C18:0) [cytosol]. 1,2 diacylglycerol transport via flipping (periplasm to cytoplasm, n-C18:0), no gene assigned.
- 2-Acyl-sn-glycero-3-phosphoethanolamine (n-C12:0) [periplasm] → 2-Acyl-sn-glycero-3-phosphoethanolamine (n-C12:0) [cytosol]. 2-Acyl-sn-glycero-3-phosphoethanolamine (n-C12:0) transporter via facilitated diffusion (periplasm), no gene assigned.
- 2-Acyl-sn-glycero-3-phosphoethanolamine (n-C14:0) [periplasm] → 2-Acyl-sn-glycero-3-phosphoethanolamine (n-C14:0) [cytosol]. 2-Acyl-sn-glycero-3-phosphoethanolamine (n-C14:0) transporter via facilitated diffusion (periplasm), no gene assigned.
- 2-Acyl-sn-glycero-3-phosphoethanolamine (n-C14:1) [periplasm] → 2-Acyl-sn-glycero-3-phosphoethanolamine (n-C14:1) [cytosol]. 2-Acyl-sn-glycero-3-phosphoethanolamine (n-C14:1) transporter via facilitated diffusion (periplasm), no gene assigned.
- 2-Acyl-sn-glycero-3-phosphoethanolamine (n-C16:0) [periplasm] → 2-Acyl-sn-glycero-3-phosphoethanolamine (n-C16:0) [cytosol]. 2-Acyl-sn-glycero-3-phosphoethanolamine (n-C16:0) transporter via facilitated diffusion (periplasm), no gene assigned.
- 2-Acyl-sn-glycero-3-phosphoethanolamine (n-C16:1) [periplasm] → 2-Acyl-sn-glycero-3-phosphoethanolamine (n-C16:1) [cytosol]. 2-Acyl-sn-glycero-3-phosphoethanolamine (n-C16:1) transporter via facilitated diffusion (periplasm), no gene assigned.
- 2-Acyl-sn-glycero-3-phosphoethanolamine (n-C18:0) [periplasm] → 2-Acyl-sn-glycero-3-phosphoethanolamine (n-C18:0) [cytosol]. 2-Acyl-sn-glycero-3-phosphoethanolamine (n-C18:0) transporter via facilitated diffusion (periplasm), no gene assigned.
- 2-Acyl-sn-glycero-3-phosphoethanolamine (n-C18:1) [periplasm] → 2-Acyl-sn-glycero-3-phosphoethanolamine (n-C18:1) [cytosol]. 2-Acyl-sn-glycero-3-phosphoethanolamine (n-C18:1) transporter via facilitated diffusion (periplasm), no gene assigned.
- 2-Acyl-sn-glycero-3-phosphoglycerol (n-C12:0) [periplasm] → 2-Acyl-sn-glycero-3-phosphoglycerol (n-C12:0) [cytosol]. 2-Acyl-sn-glycero-3-phosphoglycerol (n-C12:0) transporter via facilitated diffusion (periplasm), no gene assigned.
- 2-Acyl-sn-glycero-3-phosphoglycerol (n-C14:0) [periplasm] → 2-Acyl-sn-glycero-3-phosphoglycerol (n-C14:0) [cytosol]. 2-Acyl-sn-glycero-3-phosphoglycerol (n-C14:0) transporter via facilitated diffusion (periplasm), no gene assigned.
- 2-Acyl-sn-glycero-3-phosphoglycerol (n-C14:1) [periplasm] → 2-Acyl-sn-glycero-3-phosphoglycerol (n-C14:1) [cytosol]. 2-Acyl-sn-glycero-3-phosphoglycerol (n-C14:1) transporter via facilitated diffusion (periplasm), no gene assigned.
- 2-Acyl-sn-glycero-3-phosphoglycerol (n-C16:0) [periplasm] → 2-Acyl-sn-glycero-3-phosphoglycerol (n-C16:0) [cytosol]. 2-Acyl-sn-glycero-3-phosphoglycerol (n-C16:0) transporter via facilitated diffusion (periplasm), no gene assigned.
- 2-Acyl-sn-glycero-3-phosphoglycerol (n-C16:1) [periplasm] → 2-Acyl-sn-glycero-3-phosphoglycerol (n-C16:1) [cytosol]. 2-Acyl-sn-glycero-3-phosphoglycerol (n-C16:1) transporter via facilitated diffusion (periplasm), no gene assigned.
- 2-Acyl-sn-glycero-3-phosphoglycerol (n-C18:0) [periplasm] → 2-Acyl-sn-glycero-3-phosphoglycerol (n-C18:0) [cytosol]. 2-Acyl-sn-glycero-3-phosphoglycerol (n-C18:0) transporter via facilitated diffusion (periplasm), no gene assigned.
- 2-Acyl-sn-glycero-3-phosphoglycerol (n-C18:1) [periplasm] → 2-Acyl-sn-glycero-3-phosphoglycerol (n-C18:1) [cytosol]. 2-Acyl-sn-glycero-3-phosphoglycerol (n-C18:1) transporter via facilitated diffusion (periplasm), no gene assigned.
- H+ [periplasm] + 2-Dehydro-D-gluconate [periplasm] → H+ [cytosol] + 2-Dehydro-D-gluconate [cytosol]. 2DHGLCNkt tpp, no gene assigned.
- H+ [periplasm] + 3-Oxoadipate [periplasm] ⇌ H+ [cytosol] + 3-Oxoadipate [cytosol]. 3OXOADPt LPAREN pp RPAREN, encoded by WP_028921455.1.
- H+ [periplasm] + 4-Hydroxyphenylacetate [periplasm] → H+ [cytosol] + 4-Hydroxyphenylacetate [cytosol]. 4 hydroxyphenylacetate transport in via proton symport periplasm, encoded by WP_028921363.1 or WP_037064651.1 or WP_051580245.1 or WP_084210984.1 or WP_084211877.1.
- 5-Dehydro-D-gluconate [periplasm] + H+ [periplasm] ⇌ 5-Dehydro-D-gluconate [cytosol] + H+ [cytosol]. 5-Dehydro-D-gluconate transport via proton symport, reversible (periplasm), encoded by WP_028926063.1.
- 4-Aminobutanoate [periplasm] + H+ [periplasm] → 4-Aminobutanoate [cytosol] + H+ [cytosol]. 4-aminobutyrate transport in via proton symport (periplasm), encoded by WP_051579757.1 or WP_084210857.1.
- N-Acetylneuraminate [periplasm] + H+ [periplasm] → N-Acetylneuraminate [cytosol] + H+ [cytosol]. N-acetylneuraminate proton symport (periplasm), encoded by WP_028922510.1.
- Acetate [periplasm] + H+ [periplasm] ⇌ Acetate [cytosol] + H+ [cytosol]. Acetate reversible transport via proton symport (periplasm), encoded by WP_037064464.1 or WP_037065926.1 or WP_037066197.1.
- Acetate [periplasm] + Sodium [periplasm] ⇌ Acetate [cytosol] + Sodium [cytosol]. Na+/Acetate symport (periplasm), encoded by WP_037065926.1 or WP_037066197.1.
- 2-Oxoglutarate [periplasm] + H+ [periplasm] ⇌ 2-Oxoglutarate [cytosol] + H+ [cytosol]. 2-oxoglutarate reversible transport via symport (periplasm), encoded by WP_028921455.1 or WP_028921525.1 or WP_037070215.1.
- ATP [cytosol] + H2O [cytosol] + L-Alanine [periplasm] → ADP [cytosol] + L-Alanine [cytosol] + H+ [cytosol] + Phosphate [cytosol]. L-alanine transport via ABC system (periplasm), encoded by (WP_028922015.1 and WP_028922016.1 and WP_037069242.1 and WP_084211121.1 and WP_084211714.1) or (WP_028922015.1 and WP_028923073.1 and WP_037069242.1 and WP_084211121.1 and WP_084211714.1) or (WP_028922016.1 and WP_028927007.1 and WP_037069242.1 and WP_084210749.1 and WP_084211121.1) or (WP_028922016.1 and WP_028927007.1 and WP_037069242.1 and WP_084211121.1 and WP_084211714.1) or (WP_028923073.1 and WP_028927007.1 and WP_037069242.1 and WP_084210749.1 and WP_084211121.1) or (WP_028923073.1 and WP_028927007.1 and WP_037069242.1 and WP_084211121.1 and WP_084211714.1) or (WP_028924061.1 and WP_028927007.1 and WP_037069242.1 and WP_084210749.1 and WP_084211121.1).
- ATP [cytosol] + H2O [cytosol] + D-Alanyl-D-alanine [periplasm] → ADP [cytosol] + D-Alanyl-D-alanine [cytosol] + H+ [cytosol] + Phosphate [cytosol]. D-alanyl-D-alanine (DalaDala) transport via ABC system (periplasm), encoded by (WP_028923261.1 and WP_028923492.1 and WP_028923674.1 and WP_028927357.1 and WP_028927358.1) or (WP_028923261.1 and WP_028923492.1 and WP_028923674.1 and WP_028927358.1 and WP_037069938.1) or (WP_028923492.1 and WP_028923674.1 and WP_028924920.1 and WP_028927357.1 and WP_028927358.1).
- L-Alanine [periplasm] + H+ [periplasm] → L-Alanine [cytosol] + H+ [cytosol]. L-alanine transport in via proton symport (periplasm), encoded by WP_037064247.1 or WP_084210527.1.
- Allantoin [periplasm] + H+ [periplasm] ⇌ Allantoin [cytosol] + H+ [cytosol]. Allantoin transport in via proton symport (periplasm), encoded by WP_028922334.1.
- L-Asparagine [periplasm] + H+ [periplasm] ⇌ L-Asparagine [cytosol] + H+ [cytosol]. L-asparagine reversible transport via proton symport (periplasm), encoded by WP_084211620.1.
- Arsenite [cytosol] + Sodium [periplasm] → Sodium [cytosol] + Arsenite [periplasm]. Arsenite transporter via sodium antiport (periplasm), encoded by WP_084210537.1.
- Arsenite [cytosol] + ATP [cytosol] + H2O [cytosol] → ADP [cytosol] + H+ [cytosol] + Phosphate [cytosol] + Arsenite [periplasm]. Arsenite efflux via ATP hydrolysis (periplasm) (EC 3.6.3.16), encoded by WP_028927186.1 or WP_051579469.1.
- L-Aspartate [periplasm] + 2 H+ [periplasm] → L-Aspartate [cytosol] + 2 H+ [cytosol]. Aspartate transport via proton symport (2 H) (periplasm), encoded by WP_037064464.1.
- L-Aspartate [periplasm] + H+ [periplasm] → L-Aspartate [cytosol] + H+ [cytosol]. L-aspartate transport in via proton symport (periplasm), encoded by WP_028921842.1.
- Beta-Alanine [periplasm] + H+ [periplasm] → Beta-Alanine [cytosol] + H+ [cytosol]. Beta-alanine transport in via proton symport (periplasm), encoded by WP_037064247.1 or WP_084210527.1.
- ATP [cytosol] + H2O [cytosol] + Butanesulfonate [periplasm] → ADP [cytosol] + Butanesulfonate [cytosol] + H+ [cytosol] + Phosphate [cytosol]. Butanesulfonate transport via ABC system (periplasm), encoded by (WP_028921531.1 and WP_028924016.1 and WP_037062808.1) or (WP_028921742.1 and WP_028925907.1 and WP_084211455.1) or (WP_028921742.1 and WP_037067220.1 and WP_084211455.1) or (WP_028925027.1 and WP_028925907.1 and WP_084211455.1) or (WP_028926508.1 and WP_037063064.1 and WP_084211557.1) or (WP_028927253.1 and WP_028927254.1 and WP_037067459.1) or (WP_028927254.1 and WP_037062808.1 and WP_037067459.1).
- Butyrate (n-C4:0) [periplasm] + H+ [periplasm] ⇌ Butyrate (n-C4:0) [cytosol] + H+ [cytosol]. Butyrate transport via proton symport, reversible (periplasm), encoded by WP_037065926.1 or WP_037066197.1.
- Butyrate (n-C4:0) [periplasm] + Sodium [periplasm] → Butyrate (n-C4:0) [cytosol] + Sodium [cytosol]. Butyrate transport via sodium symport (periplasm), encoded by WP_037065926.1 or WP_037066197.1.
- H+ [periplasm] + Benzoate [periplasm] → H+ [cytosol] + Benzoate [cytosol]. Benzoate transport in via proton symport (periplasm), encoded by WP_028921281.1 or WP_037064464.1.
- Phosphoenolpyruvate [cytosol] + Cellobiose [extracellular space] → Pyruvate [cytosol] + 6pgg c [cytosol]. Cellobiose transport via PEPPyr PTS, no gene assigned.
- H+ [periplasm] + Pyruvate [periplasm] ⇌ H+ [cytosol] + Pyruvate [cytosol]. Pyruvate reversible transport via proton symport (periplasm), encoded by WP_037065926.1 or WP_037066197.1.
- ATP [cytosol] + H2O [cytosol] + Cys-Gly [periplasm] → ADP [cytosol] + Cys-Gly [cytosol] + H+ [cytosol] + Phosphate [cytosol]. L-Cysteinylglycine (Cys-Gly) transport via ABC system (periplasm), encoded by (WP_028923261.1 and WP_028923492.1 and WP_028923674.1 and WP_028927357.1 and WP_028927358.1) or (WP_028923261.1 and WP_028923492.1 and WP_028923674.1 and WP_028927358.1 and WP_037069938.1) or (WP_028923492.1 and WP_028923674.1 and WP_028924920.1 and WP_028927357.1 and WP_028927358.1).
- ATP [cytosol] + H2O [cytosol] + Choline [periplasm] → ADP [cytosol] + Choline [cytosol] + H+ [cytosol] + Phosphate [cytosol]. Choline transport via ABC system (periplasm), encoded by (WP_028927820.1 and WP_028927822.1 and WP_051581764.1) or (WP_028927822.1 and WP_051581764.1 and WP_084212037.1).
- ATP [cytosol] + H2O [cytosol] + L-Carnitine [periplasm] → ADP [cytosol] + L-Carnitine [cytosol] + H+ [cytosol] + Phosphate [cytosol]. L-carnitine transport via ABC system (periplasm), encoded by (WP_028927820.1 and WP_028927822.1 and WP_051581764.1) or (WP_028927822.1 and WP_051581764.1 and WP_084212037.1).
- L-Carnitine [periplasm] + H+ [periplasm] ⇌ L-Carnitine [cytosol] + H+ [cytosol]. L-carnitine outward transport (H+ antiport), encoded by WP_051581546.1 or WP_084211090.1.
- D-Carnitine [periplasm] + H+ [periplasm] ⇌ D-Carnitine [cytosol] + H+ [cytosol]. D-carnitine outward transport (H+ antiport), encoded by WP_051581546.1 or WP_084211090.1.
- ATP [cytosol] + H2O [cytosol] + Crotonobetaine [periplasm] → ADP [cytosol] + Crotonobetaine [cytosol] + H+ [cytosol] + Phosphate [cytosol]. Crotonobetaine transport via ABC system (periplasm), no gene assigned.
- Crotonobetaine [periplasm] + H+ [periplasm] ⇌ Crotonobetaine [cytosol] + H+ [cytosol]. Cronobetaine outward transport (H+ antiport), encoded by WP_051581546.1 or WP_084211090.1.
- D-Alanine [periplasm] + H+ [periplasm] → D-Alanine [cytosol] + H+ [cytosol]. D-alanine transport in via proton symport (periplasm), encoded by WP_037064247.1 or WP_084210527.1.
- H+ [periplasm] + D-Lactate [periplasm] ⇌ H+ [cytosol] + D-Lactate [cytosol]. D-lactate transport via proton symport (periplasm), encoded by WP_028925281.1.
- H+ [periplasm] + D-Serine [periplasm] → H+ [cytosol] + D-Serine [cytosol]. D-serine transport in via proton symport (periplasm), encoded by WP_037064247.1 or WP_084210527.1.
- ATP [cytosol] + H2O [cytosol] + Ethanesulfonate [periplasm] → ADP [cytosol] + Ethanesulfonate [cytosol] + H+ [cytosol] + Phosphate [cytosol]. Ethanesulfonate transport via ABC system (periplasm), encoded by (WP_028921531.1 and WP_028924016.1 and WP_037062808.1) or (WP_028921742.1 and WP_028925907.1 and WP_084211455.1) or (WP_028921742.1 and WP_037067220.1 and WP_084211455.1) or (WP_028925027.1 and WP_028925907.1 and WP_084211455.1) or (WP_028925905.1 and WP_028925907.1 and WP_084211455.1) or (WP_028926508.1 and WP_037063064.1 and WP_084211557.1).
- GTP [cytosol] + H2O [cytosol] + Fe3+ [periplasm] → Fe3+ [cytosol] + GDP [cytosol] + H+ [cytosol] + Phosphate [cytosol]. Iron (III) transport via ABC system (GTP) (periplasm), encoded by WP_028926528.1.
- ATP [cytosol] + Enterochelin [cytosol] + H2O [cytosol] → ADP [cytosol] + H+ [cytosol] + Phosphate [cytosol] + Enterochelin [periplasm]. Enterochelin transport2 via ABC system periplasm, encoded by WP_084211492.1.
- Enterochelin [cytosol] + H+ [periplasm] → H+ [cytosol] + Enterochelin [periplasm]. Enterochelin transport (secretion), encoded by WP_028921436.1.
- Fumarate [periplasm] + 2 H+ [periplasm] → Fumarate [cytosol] + 2 H+ [cytosol]. Fumarate transport via proton symport (2 H) (periplasm), encoded by WP_037064464.1.
- ATP [cytosol] + H2O [cytosol] + Sn-Glycero-3-phosphoethanolamine [periplasm] → ADP [cytosol] + Sn-Glycero-3-phosphoethanolamine [cytosol] + H+ [cytosol] + Phosphate [cytosol]. Sn-glycerol-3-phosphoethanolamine transport via ABC system (periplasm), encoded by WP_028921117.1 and WP_028923415.1 and WP_028924904.1 and WP_051579770.1.
- ATP [cytosol] + H2O [cytosol] + Glycerophosphoglycerol [periplasm] → ADP [cytosol] + Glycerophosphoglycerol [cytosol] + H+ [cytosol] + Phosphate [cytosol]. Sn-glycerol-3-phosphoglycerol transport via ABC system (periplasm), encoded by WP_028921117.1 and WP_028923415.1 and WP_028924904.1 and WP_051579770.1.
- L-Galactonate [periplasm] + H+ [periplasm] → L-Galactonate [cytosol] + H+ [cytosol]. L-galactonate transport via proton symport (periplasm), encoded by WP_037064651.1 or WP_051580796.1.
- D-Galactarate [periplasm] + H+ [periplasm] ⇌ D-Galactarate [cytosol] + H+ [cytosol]. D-galactarte transport via proton symport, reversible (periplasm), encoded by WP_028921284.1.
- D-Galactose [periplasm] + H+ [periplasm] → D-Galactose [cytosol] + H+ [cytosol]. D-galactose transport in via proton symport (periplasm), encoded by WP_037064144.1 or WP_051579802.1.
- D-Gluconate [periplasm] + H+ [periplasm] ⇌ D-Gluconate [cytosol] + H+ [cytosol]. D-gluconate transport via proton symport, reversible (periplasm), encoded by WP_028926063.1.
- D-Glucarate [periplasm] + H+ [periplasm] ⇌ D-Glucarate [cytosol] + H+ [cytosol]. D-glucarate transport via proton symport, reversible (periplasm), encoded by WP_028921284.1.
- D-Glucose [periplasm] + H+ [periplasm] → D-Glucose [cytosol] + H+ [cytosol]. D-glucose transport in via proton symport (periplasm), encoded by WP_037064144.1 or WP_051579802.1 or WP_051581053.1.
- D-Glucuronate [periplasm] + H+ [periplasm] ⇌ D-Glucuronate [cytosol] + H+ [cytosol]. D-glucuronate transport via proton symport, reversible (periplasm), encoded by WP_028926584.1 or WP_028927266.1.
- ATP [cytosol] + H2O [cytosol] + L-Glutamine [periplasm] → ADP [cytosol] + L-Glutamine [cytosol] + H+ [cytosol] + Phosphate [cytosol]. L-glutamine transport via ABC system (periplasm) (EC 3.6.3.21), encoded by (WP_051580742.1 and WP_084211144.1) or (WP_028924369.1 and WP_028926633.1 and WP_084211144.1) or (WP_028926634.1 and WP_084211144.1 and WP_084211943.1).
- L-Glutamate [periplasm] + H+ [periplasm] ⇌ L-Glutamate [cytosol] + H+ [cytosol]. L-glutamate transport via proton symport, reversible (periplasm), encoded by WP_028921842.1.
- ATP [cytosol] + H2O [cytosol] + Glycine betaine [periplasm] → ADP [cytosol] + Glycine betaine [cytosol] + H+ [cytosol] + Phosphate [cytosol]. Glycine betaine transport via ABC system (periplasm), encoded by (WP_028927820.1 and WP_028927822.1 and WP_051581764.1) or (WP_028927822.1 and WP_051581764.1 and WP_084212037.1).
- Glycine betaine [periplasm] + H+ [periplasm] → Glycine betaine [cytosol] + H+ [cytosol]. Glycine betaine transport via proton symport (periplasm), encoded by WP_084211090.1.
- ATP [cytosol] + H2O [cytosol] + Glycerol 3-phosphate [periplasm] → ADP [cytosol] + Glycerol 3-phosphate [cytosol] + H+ [cytosol] + Phosphate [cytosol]. Sn-Glycerol 3-phosphate transport via ABC system (periplasm) (EC 3.6.3.20), encoded by WP_028921117.1 and WP_028923415.1 and WP_028924904.1 and WP_051579770.1.
- (R)-Glycerate [periplasm] + H+ [periplasm] ⇌ (R)-Glycerate [cytosol] + H+ [cytosol]. D-glycerate transport via proton symport, reversible (periplasm), encoded by WP_028921284.1.
- Glycolate [periplasm] + H+ [periplasm] ⇌ Glycolate [cytosol] + H+ [cytosol]. Glycolate transport via proton symport, reversible (periplasm), encoded by WP_028925281.1.
- Glycerol [cytosol] ⇌ Glycerol [periplasm]. Glycerol transport via channel (periplasm), encoded by WP_028924102.1 (can also be spontaneous).
- Glycine [periplasm] + H+ [periplasm] → Glycine [cytosol] + H+ [cytosol]. Glycine transport in via proton symport (periplasm), encoded by WP_037064247.1 or WP_084210527.1.
- H2O [periplasm] ⇌ H2O [cytosol]. H2O transport via diffusion (periplasm), spontaneous (no gene).
- H+ [periplasm] + Hexanoate (n-C6:0) [periplasm] ⇌ H+ [cytosol] + Hexanoate (n-C6:0) [cytosol]. Hexanoate transport via proton symport, reversible (periplasm), no gene assigned.
- ATP [cytosol] + H2O [cytosol] + L-Histidine [periplasm] → ADP [cytosol] + H+ [cytosol] + L-Histidine [cytosol] + Phosphate [cytosol]. L-histidine transport via ABC system (periplasm) (EC 3.6.3.21), encoded by WP_051580742.1 and WP_084211144.1.
- H+ [periplasm] + L-Histidine [periplasm] ⇌ H+ [cytosol] + L-Histidine [cytosol]. L-histidine reversible transport via proton symport (periplasm), encoded by WP_037064247.1.
- H+ [periplasm] + Isocitrate [periplasm] ⇌ H+ [cytosol] + Isocitrate [cytosol]. ICITt kt, encoded by WP_051580217.1.
- H+ [periplasm] + L-Idonate [periplasm] ⇌ H+ [cytosol] + L-Idonate [cytosol]. L-idonate transport via proton symport, reversible (periplasm) (EC 3.6.3), encoded by WP_028926063.1.
- ATP [cytosol] + H2O [cytosol] + L-Isoleucine [periplasm] → ADP [cytosol] + H+ [cytosol] + L-Isoleucine [cytosol] + Phosphate [cytosol]. L-isoleucine transport via ABC system (periplasm), encoded by (WP_028922015.1 and WP_028927008.1 and WP_037069242.1 and WP_084210749.1) or (WP_028922016.1 and WP_028927007.1 and WP_037069242.1 and WP_084210749.1) or (WP_028920955.1 and WP_028920956.1 and WP_028922661.1 and WP_028927006.1 and WP_037069242.1) or (WP_028922015.1 and WP_028922016.1 and WP_028927006.1 and WP_037069242.1 and WP_084210749.1) or (WP_028922015.1 and WP_028922016.1 and WP_037069242.1 and WP_084211121.1 and WP_084211714.1) or (WP_028922015.1 and WP_028923073.1 and WP_037069242.1 and WP_084211121.1 and WP_084211714.1) or (WP_028922016.1 and WP_028927007.1 and WP_037069242.1 and WP_084210749.1 and WP_084211121.1) or (WP_028922016.1 and WP_028927007.1 and WP_037069242.1 and WP_084211121.1 and WP_084211714.1) or (WP_028923073.1 and WP_028927007.1 and WP_037069242.1 and WP_084210749.1 and WP_084211121.1) or (WP_028923073.1 and WP_028927007.1 and WP_037069242.1 and WP_084211121.1 and WP_084211714.1) or (WP_028924061.1 and WP_028927007.1 and WP_037069242.1 and WP_084210749.1 and WP_084211121.1).
- ATP [cytosol] + H2O [cytosol] + Isethionic acid [periplasm] → ADP [cytosol] + H+ [cytosol] + Isethionic acid [cytosol] + Phosphate [cytosol]. Isethionate transport via ABC system (periplasm), encoded by (WP_028921531.1 and WP_028924016.1 and WP_037062808.1) or (WP_028921742.1 and WP_028925907.1 and WP_084211455.1) or (WP_028921742.1 and WP_037067220.1 and WP_084211455.1) or (WP_028925027.1 and WP_028925907.1 and WP_084211455.1) or (WP_028925905.1 and WP_028925907.1 and WP_084211455.1) or (WP_028926508.1 and WP_037063064.1 and WP_084211557.1) or (WP_028927253.1 and WP_028927254.1 and WP_037067459.1) or (WP_028927254.1 and WP_037062808.1 and WP_037067459.1).
- Lactose [cytosol] + H+ [periplasm] → H+ [cytosol] + Lactose [periplasm]. Lactose transport via proton aniport (periplasm), encoded by WP_028924006.1 or WP_051581621.1.
- ATP [cytosol] + H2O [cytosol] + L-Leucine [periplasm] → ADP [cytosol] + H+ [cytosol] + L-Leucine [cytosol] + Phosphate [cytosol]. L-leucine transport via ABC system (periplasm), encoded by (WP_028922015.1 and WP_028927006.1 and WP_037069242.1 and WP_084210749.1) or (WP_028922015.1 and WP_028927008.1 and WP_037069242.1 and WP_084210749.1) or (WP_028922016.1 and WP_028927007.1 and WP_037069242.1 and WP_084210749.1) or (WP_028920955.1 and WP_028920956.1 and WP_028922661.1 and WP_028927006.1 and WP_037069242.1) or (WP_028922015.1 and WP_028922016.1 and WP_028927006.1 and WP_037069242.1 and WP_084210749.1) or (WP_028922015.1 and WP_028922016.1 and WP_037069242.1 and WP_084211121.1 and WP_084211714.1) or (WP_028922015.1 and WP_028923073.1 and WP_037069242.1 and WP_084211121.1 and WP_084211714.1) or (WP_028922015.1 and WP_028924061.1 and WP_037069242.1 and WP_084211121.1 and WP_084211714.1) or (WP_028922016.1 and WP_028927007.1 and WP_037069242.1 and WP_084210749.1 and WP_084211121.1) or (WP_028922016.1 and WP_028927007.1 and WP_037069242.1 and WP_084211121.1 and WP_084211714.1) or (WP_028923073.1 and WP_028927007.1 and WP_037069242.1 and WP_084210749.1 and WP_084211121.1) or (WP_028923073.1 and WP_028927007.1 and WP_037069242.1 and WP_084211121.1 and WP_084211714.1) or (WP_028924061.1 and WP_028927007.1 and WP_037069242.1 and WP_084210749.1 and WP_084211121.1).